Ascorbate biosynthesis

Organism: Capsicum annuum
Source: Plant Reactome R-CAN-1119410; GO: L-ascorbic acid biosynthetic process (GO:0019853)

Inferred computationally, by protein orthology, from the curated rice pathway; names of forms and residue numbers follow that pathway's proteins.

Parent pathway: Cofactor biosyntheses

Steps in order:

Step 1: Conversion of G6P to F6P
Outputs: Fru(6)P
Compartment: cytosol
Catalyst: glucose 6-phosphate isomerases, glucose-6-phosphate isomerase activity (EC 5.3.1.9)
Where:
  Fru(6)P = beta-D-fructofuranose 6-phosphate(2-)
  glucose 6-phosphate isomerases = any of T459_08743, LOC107867385
Next: step 2
Leads on, in another pathway, to: mannose-6-phosphate->fructose-6-phosphate (in Mannose degradation)

Step 2: Conversion of F6P to M6P
Inputs: Fru(6)P
Outputs: Man6P
Compartment: cytosol
Catalyst: Homologues of mannose-6-phosphate isomerase, mannose-6-phosphate isomerase activity (EC 5.3.1.8)
Where:
  Man6P = D-mannopyranose 6-phosphate(2-)
  Homologues of mannose-6-phosphate isomerase = any of LOC107858573, T459_06482, LOC107868129
Follows, from another pathway: Mannokinase (in GDP-mannose metabolism)
Next: step 3

Step 3: Conversion of M6P to M1P
Inputs: Man6P
Outputs: alpha-D-mannose 1-phosphate
Compartment: cytosol
Catalyst: T459_22161, phosphomannomutase activity (EC 5.4.2.8)
Follows, from another pathway: Mannokinase (in GDP-mannose metabolism)
Next: step 4

Step 4: Conversion of M1P to GDP-mannose
Inputs: alpha-D-mannose 1-phosphate + GTP
Outputs: GDP-Man + PPi
Compartment: cytosol
Catalyst: Homologues of mannose-1-phosphate guanyltransferase, mannose-1-phosphate guanylyltransferase (GTP) activity (EC 2.7.7.13)
Where:
  GDP-Man = GDP-alpha-D-mannose(2-)
  Homologues of mannose-1-phosphate guanyltransferase = any of LOC107842837, LOC107863569
Next: step 5

Step 5: Conversion of GDP-mannose to GDP-galactose
Inputs: GDP-Man
Outputs: GDP-L-galactose
Compartment: cytosol
Catalyst: Homologues of GDP-D-mannose-3,5-epimerase, GDP-mannose 3,5-epimerase activity (EC 5.1.3.18)
Where:
  Homologues of GDP-D-mannose-3,5-epimerase = any of LOC107864663, LOC107839422

Step 6: Conversion of G1P to L-Gal
Inputs: alpha-L-galactose-1-phosphate [cytosol] + H2O
Outputs: L-galactose [cytosol] + Pi [cytosol]
Catalyst: Homologues of IMP-1 [cytosol], L-galactose-1-phosphate phosphatase activity
Where:
  alpha-L-galactose-1-phosphate = beta-L-galactose 1-phosphate
  L-galactose = alpha-L-galactose
  Homologues of IMP-1 = any of T459_33640, T459_29059
Next: step 7

Step 7: Conversion of L-Gal to L-galactono-1,4-lactone
Inputs: NAD+ + L-galactose
Outputs: NADH + H+ + L-galactono-1,4-lactone
Compartment: cytosol
Catalyst: T459_31925, L-galactose dehydrogenase activity (EC 1.1.1.316)
Next: step 8

Step 8: Formation of ascorbate from L-galactono-1,4-lactone
Inputs: 2 ferricytochrome c [mitochondrial inner membrane] + L-galactono-1,4-lactone [cytosol]
Outputs: 2 ferrocytochrome c [mitochondrial inner membrane] + 3 H+ [mitochondrial intermembrane space] + AscH- [cytosol]
Catalyst: T459_26567 [mitochondrial inner membrane], galactonolactone dehydrogenase activity (EC 1.3.2.3)
Where:
  AscH- = L-ascorbate

Genes (14): LOC107839422, LOC107842837, LOC107858573, LOC107863569, LOC107864663, LOC107867385, LOC107868129, T459_06482, T459_08743, T459_22161, T459_26567, T459_29059, T459_31925, T459_33640